Organism: Pseudomonas bharatica CSV86. Proteins placed by automatic annotation (unreviewed entries).

Sub-pathway: sulfite from sulfate
Step 1 of 3: sulfate adenylyltransferase (EC 2.7.7.4). Genes: cysD (CSV86_000415, L1LS56)
  sulfate + ATP + H(+) = adenosine 5'-phosphosulfate + diphosphate [RHEA:18133]
Step 1 of 3: sulfate adenylyltransferase (EC 2.7.7.4); adenylyl-sulfate kinase (EC 2.7.1.25). Genes: cysN (CSV86_000420, L1LSD5)
  sulfate + ATP + H(+) = adenosine 5'-phosphosulfate + diphosphate [RHEA:18133]
  adenosine 5'-phosphosulfate + ATP = 3'-phosphoadenylyl sulfate + ADP + H(+) [RHEA:24152]

Pathway: hydrogen sulfide biosynthesis (sulfur metabolism) in Pseudomonas bharatica CSV86.
